23S rRNA modification in Allobacillus halotolerans BCRC 17939

Genome GCF_028743495.1 (Bacilli); 6 of 12 orthologous groups present.

- RlmH, 23S rRNA pseudoU1915 N3-methylase RlmH (COG1576; EC 2.1.1.177): PT602_RS12930 (WP_216686789.1, 159 aa)
  pseudouridine(1915) in 23S rRNA + S-adenosyl-L-methionine = N(3)-methylpseudouridine(1915) in 23S rRNA + S-adenosyl-L-homocysteine + H(+)
- RlmL, 23S rRNA G2445 N2-methylase RlmL (COG0116; EC 2.1.1.173): PT602_RS06150 (WP_246569025.1, 378 aa)
  guanosine(2445) in 23S rRNA + S-adenosyl-L-methionine = N(2)-methylguanosine(2445) in 23S rRNA + S-adenosyl-L-homocysteine + H(+)
- RlmN, 23S rRNA A2503 and tRNA A37 adenine C2-methylase RlmN (COG0820; EC 2.1.1.192): PT602_RS12030 (WP_144161189.1, 361 aa)
  (1) adenosine(2503) in 23S rRNA + 2 reduced [2Fe-2S]-[ferredoxin] + 2 S-adenosyl-L-methionine = 2-methyladenosine(2503) in 23S rRNA + 5'-deoxyadenosine + L-methionine + 2 oxidized [2Fe-2S]-[ferredoxin] + S-adenosyl-L-homocysteine. (2) adenosine(37) in tRNA + 2 reduced [2Fe-2S]-[ferredoxin] + 2 S-adenosyl-L-methionine = 2-methyladenosine(37) in tRNA + 5'-deoxyadenosine + L-methionine + 2 oxidized [2Fe-2S]-[ferredoxin] + S-adenosyl-L-homocysteine
- RluA, 23S rRNA- or tRNA-specific pseudouridine synthase RluA (COG0564; EC 5.4.99.28;EC 5.4.99.29): PT602_RS02985 (WP_144163194.1, 223 aa), PT602_RS03910 (WP_144160092.1, 291 aa), PT602_RS04950 (WP_216687547.1, 302 aa)
  uridine(32) in tRNA = pseudouridine(32) in tRNA; uridine(746) in 23S rRNA = pseudouridine(746) in 23S rRNA
- MrnC, 23S rRNA maturation mini-RNase III (COG1939; EC 3.1.26.-): PT602_RS13715 (WP_144163598.1, 130 aa)
- YhaM, 23S rRNA maturation 3'-5' exoribonuclease YhaM (COG3481): PT602_RS03370 (WP_216687699.1, 315 aa)
Not found in this genome: RlmE (COG0293), RlmF (COG3129), RlmJ (COG2961), RlmK (COG1092), RlmM (COG2933), RlhA (COG0826)
